L-tryptophan biosynthesis in Rubrobacter xylanophilus

Class: Amino-acid biosynthesis. Proteins placed by automatic annotation (unreviewed entries).

Sub-pathway: L-tryptophan from chorismate
Step 1 of 5: anthranilate synthase (EC 4.1.3.27). Genes: trpE (RxyAA322_13970, A0A510HLS5)
  chorismate + L-glutamine = anthranilate + pyruvate + L-glutamate + H(+) [RHEA:21732]
Step 2 of 5: anthranilate phosphoribosyltransferase (EC 2.4.2.18). Genes: trpD (RxyAA322_13760, A0A510HHQ6)
  N-(5-phospho-beta-D-ribosyl)anthranilate + diphosphate = 5-phospho-alpha-D-ribose 1-diphosphate + anthranilate [RHEA:11768]
Step 3 of 5: phosphoribosylanthranilate isomerase (EC 5.3.1.24). Genes: trpF (RxyAA322_13720, A0A510HHX9)
  N-(5-phospho-beta-D-ribosyl)anthranilate = 1-(2-carboxyphenylamino)-1-deoxy-D-ribulose 5-phosphate [RHEA:21540]
Step 4 of 5: indole-3-glycerol-phosphate synthase (EC 4.1.1.48). Genes: trpC (RxyAA322_13750, A0A510HHS1)
  1-(2-carboxyphenylamino)-1-deoxy-D-ribulose 5-phosphate + H(+) = (1S,2R)-1-C-(indol-3-yl)glycerol 3-phosphate + CO2 + H2O [RHEA:23476]
Step 5 of 5: tryptophan synthase (EC 4.2.1.20). Genes: trpA (RxyAA322_13700, A0A510HHN6), trpB (RxyAA322_26930, A0A510HLG5), trpB1 (RxyAA322_13710, A0A510HM47)
  (1S,2R)-1-C-(indol-3-yl)glycerol 3-phosphate + L-serine = D-glyceraldehyde 3-phosphate + L-tryptophan + H2O [RHEA:10532]
